Complex: Predicted complex COL3A1-KLF15
Organism: Homo sapiens
Complex Portal accession: CPX-21074

Components:
1. COL3A1 (Collagen alpha-1(III) chain, UniProt P02461)
2. KLF15 (Krueppel-like factor 15, UniProt Q9UIH9)

hu.MAP: huMAP3_02820.1
Evidence: machine learning method evidence used in automatic assertion (ECO:0008004)